L-alanine degradation via dehydrogenase pathway in Pueribacillus theae

Class: Amino-acid degradation. Proteins placed by automatic annotation (unreviewed entries).

Sub-pathway: NH(3) and pyruvate from L-alanine
Step 1 of 1: alanine dehydrogenase (EC 1.4.1.1). Genes: ald (DCC39_09830, A0A2U1K1U2)
  L-alanine + NAD(+) + H2O = pyruvate + NH4(+) + NADH + H(+) [RHEA:18405]
